Xylene degradation - Neomicrococcus aestuarii
KEGG pathway nae00622
Organism: Neomicrococcus aestuarii (Prokaryotes > Bacteria > Actinomycetota > Neomicrococcus)
The steps and any description are KEGG's general ones. This genome's genes are matched to them by orthology.
Class: Metabolism > Xenobiotics biodegradation and metabolism

[Xylene degradation, xylene => methylbenzoate (module M00537, partly present)]
1) p-Xylene => 4-Methylbenzyl alcohol. Reaction R05288. No gene is listed for this step.
2) 4-Methylbenzyl alcohol => p-Tolualdehyde. 4-Methylbenzyl alcohol + NAD+ <=> p-Tolualdehyde + NADH + H+ (R05282, EC 1.1.1.90). Catalysed by aryl-alcohol dehydrogenase: BHE16_07220.
3) p-Tolualdehyde => Toluate. p-Tolualdehyde + NADP+ + H2O <=> Toluate + NADPH + H+ (R05289, EC 1.2.1.28). Catalysed by benzaldehyde dehydrogenase (NAD): BHE16_09250.
4) New starting compound: o-Xylene => 2-Methylbenzyl alcohol. Reaction R05442. No gene is listed for this step.
5) 2-Methylbenzyl alcohol => 2-Methylbenzaldehyde. 2-Methylbenzyl alcohol + NAD+ <=> 2-Methylbenzaldehyde + NADH + H+ (R05348, EC 1.1.1.90). Catalysed by aryl-alcohol dehydrogenase: BHE16_07220.
6) 2-Methylbenzaldehyde => o-Toluate. 2-Methylbenzaldehyde + NADP+ + H2O <=> o-Toluate + NADPH + H+ (R05663, EC 1.2.1.28). Catalysed by benzaldehyde dehydrogenase (NAD): BHE16_09250.
7) New starting compound: m-Xylene => 3-Methylbenzyl alcohol. Reaction R05443. No gene is listed for this step.
8) 3-Methylbenzyl alcohol => 3-Methylbenzaldehyde. 3-Methylbenzyl alcohol + NAD+ <=> 3-Methylbenzaldehyde + NADH + H+ (R05347, EC 1.1.1.90). Catalysed by aryl-alcohol dehydrogenase: BHE16_07220.
9) 3-Methylbenzaldehyde => m-Methylbenzoate. 3-Methylbenzaldehyde + NADP+ + H2O <=> m-Methylbenzoate + NADPH + H+ (R05664, EC 1.2.1.28). Catalysed by benzaldehyde dehydrogenase (NAD): BHE16_09250.

[Further reactions]
2-Hydroxy-2,4-pentadienoate => 4-Hydroxy-2-oxopentanoate. 2-Hydroxy-2,4-pentadienoate + H2O <=> 4-Hydroxy-2-oxopentanoate (R02601, EC 4.2.1.80). Catalysed by 2-keto-4-pentenoate hydratase: BHE16_09165.
4-Hydroxy-2-oxopentanoate => Pyruvate + Acetaldehyde. Acetaldehyde + Pyruvate <=> 4-Hydroxy-2-oxopentanoate (R00750, EC 4.1.3.39). Catalysed by 4-hydroxy 2-oxovalerate aldolase: BHE16_09155.
Acetaldehyde <=> Acetyl-CoA. Acetaldehyde + CoA + NAD+ <=> Acetyl-CoA + NADH + H+ (R00228, EC 1.2.1.10). Catalysed by acetaldehyde dehydrogenase: BHE16_09160.
2-Hydroxy-5-methyl-cis,cis-muconic semialdehyde => 2-Hydroxy-cis-hex-2,4-dienoate. 2-Hydroxy-5-methyl-cis,cis-muconic semialdehyde + H2O <=> Formate + 2-Hydroxy-cis-hex-2,4-dienoate (R05865, EC 3.7.1.9). Catalysed by 2-hydroxymuconate-semialdehyde hydrolase: BHE16_09080.
